Organism: Corynebacterium urealyticum DSM 7109. Proteins placed by automatic annotation (unreviewed entries).

Member: UDP-glucose 4-epimerase (EC 5.1.3.2). Genes: cu0892 (B1VDF4)
  UDP-alpha-D-glucose = UDP-alpha-D-galactose [RHEA:22168]

Pathway: galactose metabolism (carbohydrate metabolism) in Corynebacterium urealyticum DSM 7109.
